RNA processing > RNA surveillance > exosome complex > EXO9 core complex > component RRP42
Trifolium pratense, MapMan bin assignment (PLAZA 5.0)

Identifier: 16.4.1.1.3
Parent bin: RNA processing > RNA surveillance > exosome complex > EXO9 core complex

Genes assigned to this bin (2):
- TPR.G36878
- TPR.G24144
